Pyridoxine 5'-phosphate biosynthesis in Enhydra lutris kenyoni

Class: Cofactor biosynthesis. Proteins placed by automatic annotation (unreviewed entries).

Sub-pathway: pyridoxine 5'-phosphate from D-erythrose 4-phosphate
Step 3 of 5: phosphoserine transaminase (EC 2.6.1.52). Genes: LOC111153591 (A0A2Y9K541)
  O-phospho-L-serine + 2-oxoglutarate = 3-phosphooxypyruvate + L-glutamate [RHEA:14329]
